FMN biosynthesis in Pseudomonas chlororaphis

Class: Cofactor biosynthesis. Proteins placed by automatic annotation (unreviewed entries).

Sub-pathway: FMN from riboflavin (ATP route)
Step 1 of 1: riboflavin kinase (EC 2.7.1.26); FAD synthase (EC 2.7.7.2). Genes: VM99_07735 (A0A0G3GEG1)
  riboflavin + ATP = FMN + ADP + H(+) [RHEA:14357]
  FMN + ATP + H(+) = FAD + diphosphate [RHEA:17237]
